G6PD: predicted functional interactions
Reactome functional interaction network. Organism: Homo sapiens.

G6PD has a predicted functional interaction (classifier score) with CAT (0.90), CDC42 (0.88), HSPA1A (0.90), NAA40 (0.89), PGD (0.96), RPE (0.92), YWHAH (0.91).